Manes.01G105400 targets
Manihot esculenta, PlantRegMap

Method: promoter motif matches that lie in conserved elements or pass the FunTFBS conservation filter

Targets with a functional binding site (FunTFBS) (51):
Manes.01G071100, Manes.01G118200, Manes.01G133900, Manes.01G174200, Manes.01G239000, Manes.01G247500, Manes.01G255000, Manes.02G076700, Manes.02G092300, Manes.02G129900, Manes.02G166000, Manes.02G207700, Manes.03G004500, Manes.03G023000, Manes.03G141500, Manes.03G192800, Manes.04G012600, Manes.04G146400, Manes.05G016200, Manes.05G124100, Manes.05G177200, Manes.06G001400, Manes.06G066900, Manes.06G074500, Manes.07G049000,
Manes.07G104900, Manes.08G032400, Manes.08G036600, Manes.08G080600, Manes.08G126700, Manes.08G158600, Manes.08G158700, Manes.10G036200, Manes.10G090700, Manes.10G112100, Manes.11G137000, Manes.12G070900, Manes.12G071000, Manes.12G071100, Manes.13G051800, Manes.13G073500, Manes.13G133000, Manes.14G057700, Manes.14G105700, Manes.15G074500, Manes.15G132800, Manes.16G084100, Manes.17G017500, Manes.17G055700, Manes.18G037600,
Manes.18G041100

Targets with a motif in a conserved element (207):
Manes.04G101600, Manes.12G034900, Manes.07G130100, Manes.03G168700, Manes.16G020100, Manes.06G099600, Manes.04G008500, Manes.07G110800, Manes.14G100300, Manes.12G043500, Manes.12G088600, Manes.08G106900, Manes.16G003500, Manes.15G006000, Manes.01G070800, Manes.18G022100, Manes.06G128200, Manes.01G254700, Manes.06G078500, Manes.04G146100, Manes.S086100, Manes.01G044400, Manes.03G148800, Manes.02G080700, Manes.11G093000,
Manes.16G036000, Manes.06G078900, Manes.09G145400, Manes.06G091600, Manes.14G173800, Manes.09G038600, Manes.10G080100, Manes.06G150800, Manes.05G022000, Manes.14G071700, Manes.05G189700, Manes.11G017400, Manes.05G186200, Manes.05G015700, Manes.14G024200, Manes.01G054100, Manes.09G182000, Manes.05G089600, Manes.10G017800, Manes.06G116400, Manes.06G164600, Manes.08G152500, Manes.14G035300, Manes.12G109200, Manes.17G089300,
Manes.08G162800, Manes.02G043500, Manes.15G018800, Manes.11G153300, Manes.04G074700, Manes.09G046800, Manes.15G048700, Manes.11G078200, Manes.08G033700, Manes.12G009600, Manes.06G086100, Manes.15G138500, Manes.07G124500, Manes.11G137200, Manes.13G037700, Manes.06G025200, Manes.13G027200, Manes.12G025500, Manes.16G006000, Manes.02G006000, Manes.01G239100, Manes.01G232700, Manes.01G151800, Manes.08G080400, Manes.14G106500,
Manes.01G035000, Manes.07G035800, Manes.08G127800, Manes.07G066200, Manes.12G031300, Manes.12G150700, Manes.13G057400, Manes.12G107400, Manes.05G013600, Manes.01G185500, Manes.04G076400, Manes.01G228300, Manes.10G007200, Manes.01G092100, Manes.05G026700, Manes.18G003900, Manes.16G060500, Manes.08G124800, Manes.13G025100, Manes.07G140200, Manes.13G069600, Manes.06G061100, Manes.16G033300, Manes.11G094900, Manes.06G158800,
Manes.02G119900, Manes.16G095000, Manes.17G058500, Manes.01G010000, Manes.16G097800, Manes.10G094400, Manes.04G016600, Manes.06G037800, Manes.04G059500, Manes.18G058400, Manes.02G136700, Manes.04G158000, Manes.14G007500, Manes.09G186500, Manes.16G020700, Manes.06G135400, Manes.01G082500, Manes.08G159000, Manes.01G250800, Manes.14G022100, Manes.11G159200, Manes.04G000800, Manes.09G095800, Manes.04G085200, Manes.08G114600,
Manes.06G090100, Manes.01G143700, Manes.05G174900, Manes.02G169300, Manes.14G092500, Manes.15G063200, Manes.13G024500, Manes.10G145700, Manes.15G107900, Manes.14G079000, Manes.04G016200, Manes.01G170300, Manes.02G121000, Manes.06G129100, Manes.13G118600, Manes.01G160800, Manes.01G231800, Manes.01G203800, Manes.01G053300, Manes.08G081300, Manes.02G088600, Manes.02G117500, Manes.06G089800, Manes.15G005500, Manes.07G118400,
Manes.S022500, Manes.14G081000, Manes.09G032500, Manes.10G052900, Manes.17G033300, Manes.18G095000, Manes.02G032500, Manes.06G143000, Manes.06G176700, Manes.04G087000, Manes.02G036300, Manes.04G150600, Manes.07G063600, Manes.15G039700, Manes.11G068500, Manes.01G267300, Manes.06G086000, Manes.14G013600, Manes.17G081900, Manes.01G239500, Manes.13G040700, Manes.14G108200, Manes.05G099200, Manes.03G137500, Manes.13G128800,
Manes.03G041500, Manes.11G038600, Manes.05G174500, Manes.16G070200, Manes.09G095600, Manes.05G142000, Manes.09G105200, Manes.01G024300, Manes.05G071500, Manes.16G033400, Manes.18G081400, Manes.08G072100, Manes.15G033100, Manes.01G226600, Manes.05G049200, Manes.16G071600, Manes.16G040300, Manes.03G021600, Manes.16G035900, Manes.14G054600, Manes.16G023700, Manes.14G005300, Manes.01G070000, Manes.02G119800, Manes.12G097000,
Manes.08G081500, Manes.16G080600, Manes.18G037900, Manes.06G064000, Manes.01G249900, Manes.13G149700, Manes.04G076300
